Organism: beta proteobacterium KB13. Proteins placed by automatic annotation (unreviewed entries).

Sub-pathway: AMP from IMP
Step 1 of 2: adenylosuccinate synthase (EC 6.3.4.4). Genes: purA (KB13_459, B6BTP0)
  IMP + L-aspartate + GTP = N(6)-(1,2-dicarboxyethyl)-AMP + GDP + phosphate + 2 H(+) [RHEA:15753]
Step 2 of 2: adenylosuccinate lyase (EC 4.3.2.2). Genes: purB (KB13_1019, B6BWW0)
  (2S)-2-[5-amino-1-(5-phospho-beta-D-ribosyl)imidazole-4-carboxamido]succinate = 5-amino-1-(5-phospho-beta-D-ribosyl)imidazole-4-carboxamide + fumarate [RHEA:23920]
  N(6)-(1,2-dicarboxyethyl)-AMP = fumarate + AMP [RHEA:16853]

Pathway: AMP biosynthesis via de novo pathway (purine metabolism) in beta proteobacterium KB13.
